# Carbon fixation pathways in prokaryotes - Haemophilus influenzae 10810 (serotype b)
KEGG pathway hiu00720
Organism: Haemophilus influenzae 10810 (serotype b) (Prokaryotes > Bacteria > other Gammaproteobacteria > Haemophilus)
The steps and any description are KEGG's general ones. This genome's genes are matched to them by orthology.
Class: Metabolism > Energy metabolism

Carbon fixation is an important pathway for autotrophs living in various environments. Plants and cyanobacteria fix CO2 as organic compounds using solar energy mainly by the reductive pentose phosphate cycle (also called Calvin cycle, Calvin-Benson cycle, or Calvin-Benson-Bassham cycle). There are, at least, five additional carbon fixation pathways known to exist in autotrophic bacteria and archaea, which differ in reducing compounds, energy source, and oxygen sensitivity of enzymes. (i) The reductive citric acid cycle (Arnon-Buchanan cycle) is found in microaerophiles and anaerobes, such as green sulfur bacteria. In one complete turn of this cycle, four molecules of CO2 are fixed by the enzymes that are sensitive to oxygen, resulting in the production of one molecule of oxaloacetate, which is itself an intermediate of the cycle. (ii) The reductive acetyl-CoA pathway (Wood-Ljungdahl pathway) is found in strictly anaerobic bacteria and archaea (Proteobacteria, Planctomycetes, Spirochaetes, and Euryarchaeota), some of which are methane-forming. A bifunctional enzyme, carbon monoxide dehydrogenase/acetyl-CoA synthase, catalyzes the reactions from CO2 to CO and from CO2 to a methyl group, and then to generate acetyl-CoA. (iii) The 3-hydroxypropionate bicycle is found in some green non-sulphur bacteria of the family Chloroflexaceae. In one complete turn of this bicycle, three molecules of bicarbonate are converted into one molecule of pyruvate. In addition, this bicycle provides the secondary benefit of useful intermediates for biosynthesis: acetyl-CoA, glyoxylate, and succinyl-CoA. (iv) The hydroxypropionate-hydroxybutyrate cycle is found in aerobic Crenarchaeota, Acidianus, Metallosphaera, and Sulfolobales. Some of the intermediates and the carboxylation reactions are the same as in the 3-hydroxypropionate bicycle. One complete turn of this cycle generates two molecules of acetyl-CoA, one of which is reutilized in the the cycle and the other is removed for cell material biosynthesis. (v) The dicarboxylate-hydroxybutyrate cycle was named after its intermediates: succinate (a kind of dicarboxylate) and hydroxybutyrate. This cycle has been found only in Ignicoccus hospitals, a strictly anaerobic hyperthermophilic archaea. Recent genome study suggests that this cycle may exist in Desulfurococcales (to which Ignicoccus belongs) and Thermoproteales (a taxon close to the origin of archaea). The first half of the cycle, from acetyl-CoA to succinate-CoA, corresponds to the reductive citric acid cycle and the latter half of the cycle, from succinate-CoA to two molecules of acetyl-CoA, corresponds to the hydroxypropionate-hydroxybutyrate cycle.

## Phosphate acetyltransferase-acetate kinase pathway, acetyl-CoA => acetate (module M00579, complete in this genome)
1. Acetyl-CoA <=> Acetyl phosphate. Acetyl-CoA + Orthophosphate <=> CoA + Acetyl phosphate (R00230, EC 2.3.1.8). Catalysed by phosphate acetyltransferase: HIB_13610.
2. Acetyl phosphate <=> Acetate. ATP + Acetate <=> ADP + Acetyl phosphate (R00315, EC 2.7.2.1). Catalysed by acetate kinase: HIB_13620.

## Further reactions
Acetyl-CoA => Malonyl-CoA. ATP + Acetyl-CoA + HCO3- <=> ADP + Orthophosphate + Malonyl-CoA (R00742, EC 6.4.1.2). Catalysed by acetyl-CoA carboxylase, biotin carboxylase subunit: HIB_11100; acetyl-CoA carboxylase carboxyl transferase subunit alpha: HIB_05170; acetyl-CoA carboxylase carboxyl transferase subunit beta: HIB_14150; acetyl-CoA carboxylase biotin carboxyl carrier protein: HIB_11090.
Succinate <=> Fumarate. Quinone + Succinate <=> Hydroquinone + Fumarate (R02164, EC 1.3.5.1). Catalysed by succinate dehydrogenase flavoprotein subunit: HIB_09680; succinate dehydrogenase iron-sulfur subunit: HIB_09670; succinate dehydrogenase subunit C: HIB_09660; succinate dehydrogenase subunit D: HIB_09650.
Fumarate <=> (S)-Malate. (S)-Malate <=> Fumarate + H2O (R01082, EC 4.2.1.2). Catalysed by fumarate hydratase, class II: HIB_15690.
Acetoacetyl-CoA => Acetyl-CoA. 2 Acetyl-CoA <=> CoA + Acetoacetyl-CoA (R00238, EC 2.3.1.9). Catalysed by acetyl-CoA C-acetyltransferase: HIB_09020.
Phosphoenolpyruvate => Oxaloacetate. Orthophosphate + Oxaloacetate <=> H2O + Phosphoenolpyruvate + CO2 (R00345, EC 4.1.1.31). Catalysed by phosphoenolpyruvate carboxylase: HIB_18150.
Oxaloacetate => (S)-Malate. (S)-Malate + NAD+ <=> Oxaloacetate + NADH + H+ (R00342, EC 1.1.1.37). Catalysed by malate dehydrogenase: HIB_13680.
Succinate => Succinyl-CoA. ATP + Succinate + CoA <=> ADP + Orthophosphate + Succinyl-CoA (R00405, EC 6.2.1.5). Catalysed by succinyl-CoA synthetase alpha subunit: HIB_13550; succinyl-CoA synthetase beta subunit: HIB_13540.
10-Formyltetrahydrofolate => 5,10-Methenyltetrahydrofolate. 5,10-Methenyltetrahydrofolate + H2O <=> 10-Formyltetrahydrofolate + H+ (R01655, EC 3.5.4.9). Catalysed by methylenetetrahydrofolate dehydrogenase (NADP+) / methenyltetrahydrofolate cyclohydrolase: HIB_07370.
5,10-Methenyltetrahydrofolate => 5,10-Methylenetetrahydrofolate. 5,10-Methylenetetrahydrofolate + NADP+ <=> 5,10-Methenyltetrahydrofolate + NADPH (R01220, EC 1.5.1.5). Catalysed by methylenetetrahydrofolate dehydrogenase (NADP+) / methenyltetrahydrofolate cyclohydrolase: HIB_07370.
5,10-Methylenetetrahydrofolate => 5-Methyltetrahydrofolate. 5-Methyltetrahydrofolate + NAD+ <=> 5,10-Methylenetetrahydrofolate + NADH + H+ (R07168, EC 1.5.1.54). Catalysed by methylenetetrahydrofolate reductase (NADH): HIB_16520.

## Modules complete in this genome
Phosphate acetyltransferase-acetate kinase pathway, acetyl-CoA => acetate (M00579)
